Organism: Vibrio cholerae. Proteins placed by automatic annotation (unreviewed entries).

Member: long-chain-fatty-acyl-CoA reductase (EC 1.2.1.50). Genes: luxC (Q25QV5)
  a long-chain fatty aldehyde + NADP(+) + CoA = a long-chain fatty acyl-CoA + NADPH + H(+) [RHEA:15437]
Other members. Genes: luxD (Q25QV4)

Pathway: fatty acid reduction for biolumincescence (lipid metabolism) in Vibrio cholerae.
